Protein translocation > chloroplast > outer envelope insertion system
Glycine max, MapMan bin assignment (MapMan store resource 533)

Identifier: 23.1.1
Parent bin: Protein translocation > chloroplast
Child terms with annotated genes: Protein translocation > chloroplast > outer envelope insertion system > chaperone (AKR2) (2)

Protein translocation > chloroplast > outer envelope insertion system > chaperone (AKR2) (2):
- LOC100797622 (ankyrin repeat domain-containing protein 2-like)
- LOC100784610 (ankyrin repeat domain-containing protein 2-like)
